Gluconeogenesis in Hirschia baltica ATCC 49814

Class: Carbohydrate biosynthesis. Proteins placed by automatic annotation (unreviewed entries).

Member: glucose-6-phosphate isomerase (EC 5.3.1.9). Genes: pgi (Hbal_2121, C6XLX0)
  alpha-D-glucose 6-phosphate = beta-D-fructose 6-phosphate [RHEA:11816]
Member: triose-phosphate isomerase (EC 5.3.1.1). Genes: tpiA (Hbal_1694, C6XJT7)
  D-glyceraldehyde 3-phosphate = dihydroxyacetone phosphate [RHEA:18585]
